(R)-pantothenate biosynthesis in Sphaerisporangium rubeum

Class: Cofactor biosynthesis. Proteins placed by automatic annotation (unreviewed entries).

Sub-pathway: (R)-pantoate from 3-methyl-2-oxobutanoate
Step 1 of 2: 3-methyl-2-oxobutanoate hydroxymethyltransferase (EC 2.1.2.11). Genes: panB (BJ992_004152, A0A7X0IGG2)
  (6R)-5,10-methylene-5,6,7,8-tetrahydrofolate + 3-methyl-2-oxobutanoate + H2O = 2-dehydropantoate + (6S)-5,6,7,8-tetrahydrofolate [RHEA:11824]

Sub-pathway: (R)-pantothenate from (R)-pantoate and beta-alanine
Step 1 of 1: pantoate--beta-alanine ligase (AMP-forming) (EC 6.3.2.1). Genes: panC (BJ992_006254, A0A7X0M9E7)
  (R)-pantoate + beta-alanine + ATP = (R)-pantothenate + AMP + diphosphate + H(+) [RHEA:10912]
